Organism: Candidatus Planktophila lacus, genome GCF_002287925.1 (Actinomycetota); 8 of 12 orthologous groups of one pathway present.

- AtpA, FoF1-type ATP synthase, alpha subunit (COG0056; EC 7.1.2.2): A1s21148_RS01470 (WP_095670728.1, 546 aa)
  ATP + H2O + 4 H(+)(in) = ADP + phosphate + 5 H(+)(out)
- AtpD, FoF1-type ATP synthase, beta subunit (COG0055; EC 7.1.2.2): A1s21148_RS01480 (WP_095670730.1, 472 aa)
  ATP + H2O + 4 H(+)(in) = ADP + phosphate + 5 H(+)(out)
- AtpG, FoF1-type ATP synthase, gamma subunit (COG0224; EC 7.1.2.2): A1s21148_RS01475 (WP_095670729.1, 304 aa)
  ATP + H2O + 4 H(+)(in) = ADP + phosphate + 5 H(+)(out)
- AtpH, FoF1-type ATP synthase, delta subunit (COG0712; EC 7.1.2.2): A1s21148_RS01465 (WP_095670727.1, 278 aa)
  ATP + H2O + 4 H(+)(in) = ADP + phosphate + 5 H(+)(out)
- AtpC, FoF1-type ATP synthase, epsilon subunit (COG0355; EC 7.1.2.2): A1s21148_RS01485 (WP_095670731.1, 83 aa)
  ATP + H2O + 4 H(+)(in) = ADP + phosphate + 5 H(+)(out)
- AtpB, FoF1-type ATP synthase, membrane subunit a (COG0356; EC 7.1.2.2): A1s21148_RS01450 (WP_095670725.1, 262 aa)
  ATP + H2O + 4 H(+)(in) = ADP + phosphate + 5 H(+)(out)
- AtpF, FoF1-type ATP synthase, membrane subunit b or b' (COG0711; EC 7.1.2.2): A1s21148_RS01460 (WP_095670726.1, 177 aa)
  ATP + H2O + 4 H(+)(in) = ADP + phosphate + 5 H(+)(out)
- AtpE, FoF1-type ATP synthase, membrane subunit c/Archaeal/vacuolar-type H+-ATPase, subunit K (COG0636; EC 7.1.2.2): A1s21148_RS01455 (WP_018206788.1, 67 aa)
  ATP + H2O + 4 H(+)(in) = ADP + phosphate + 5 H(+)(out)
Not found in this genome: AtpI (COG3312), AtpZ (COG5336), Atp1 (COG5756), AtpR (COG5757)

Pathway or system: FoF1-type ATP synthase.
